(S)-3-hydroxy-3-methylglutaryl-CoA degradation in Shewanella denitrificans OS217

Class: Metabolic intermediate metabolism. Proteins placed by automatic annotation (unreviewed entries).

Sub-pathway: acetoacetate from (S)-3-hydroxy-3-methylglutaryl-CoA
Step 1 of 1: hydroxymethylglutaryl-CoA lyase (EC 4.1.3.4). Genes: Sden_2250 (Q12LZ6)
  (3S)-3-hydroxy-3-methylglutaryl-CoA = acetoacetate + acetyl-CoA [RHEA:24404]
